Organism: Liquorilactobacillus capillatus DSM 19910. Proteins placed by automatic annotation (unreviewed entries).

Member: N-acetylglucosaminyldiphosphoundecaprenol N-acetyl-beta-D-mannosaminyltransferase (EC 2.4.1.187). Genes: FC81_GL000431 (A0A0R1MEX6)
  UDP-N-acetyl-alpha-D-mannosamine + N-acetyl-alpha-D-glucosaminyl-di-trans,octa-cis-undecaprenyl diphosphate = N-acetyl-beta-D-mannosaminyl-(1->4)-N-acetyl-alpha-D-glucosaminyl di-trans,octa-cis-undecaprenyl diphosphate + UDP + H(+) [RHEA:16053]

Pathway: teichoic acid biosynthesis (cell wall biogenesis) in Liquorilactobacillus capillatus DSM 19910.
